Organism: Mycobacterium avium subsp. hominissuis. Proteins placed by automatic annotation (unreviewed entries).

Sub-pathway: D-glyceraldehyde 3-phosphate and acetaldehyde from 2-deoxy-alpha-D-ribose 1-phosphate
Step 2 of 2: deoxyribose-phosphate aldolase (EC 4.1.2.4). Genes: deoC (DFS55_03075, A0A2U2E0Q9)
  2-deoxy-D-ribose 5-phosphate = D-glyceraldehyde 3-phosphate + acetaldehyde [RHEA:12821]

Pathway: 2-deoxy-D-ribose 1-phosphate degradation (carbohydrate degradation) in Mycobacterium avium subsp. hominissuis.
